A KEGG organism pathway
Organism: Adhaeretor mobilis (Prokaryotes > Bacteria > Planctomycetota > Adhaeretor)
Derived from the reference map by orthology, which does not show that the pathway is active here.

Interactions and regulation (reference wiring, genes placed by orthology):
yvqK activates Cob(II)alamin by binding.

Genes:
yvqK (HG15A2_36550): Cob(I)yrinic acid a,c-diamide adenosyltransferase [K00798; EC 2.5.1.17]
metH (HG15A2_40160): Methionine synthase [K00548; EC 2.1.1.13]

The pathway described above: Cobalamin transport and metabolism - Adhaeretor mobilis
KEGG pathway amob04980
Class: Organismal Systems > Digestive system
